Gut microbiome atlas model msp_0969: Sphingolipid metabolism
Organism: Olsenella provencensis (metagenomic species pangenome msp_0969)
4 reactions.
The model file names no subsystems; reactions are grouped by the subsystem or pathway that their identifiers have in BiGG, VMH, KEGG or MetaCyc, so a group may be only a fragment of its pathway.

reaction | equation | compartment | EC | gene rule | PMID
rxn02409: beta-D-Galactosyl-1,4-beta-D-glucosylceramide galactohydrolase | H2O + LacCer → beta D-Galactose + Glucocerebroside | cytosol | 3.2.1.23 | - | -
rxn02821: Acylneuraminyl hydrolase | H2O + GM4 → Neu5Ac + Cerebroside | cytosol | 3.2.1.18 | - | -
rxn11567: beta-D-Galactosyl-1,4-beta-D-glucosylceramide galactohydrolase | H2O + LacCer → Galactose + Glucocerebroside | cytosol | 3.2.1.23 | - | -
rxn11587: Digalactosylceramide galactohydrolase | H2O + Digalactosylceramide → Galactose + Cerebroside | cytosol | 3.2.1.22 | - | -